Pathway: Vitamin B6 metabolism - Snodgrassella alvi
KEGG pathway salv00750
Organism: Snodgrassella alvi (Prokaryotes > Bacteria > Betaproteobacteria > Snodgrassella)
Derived from the reference map by orthology, which does not show that the pathway is active here.
Only part of this genome's gene assignments is listed here.
Class: Metabolism > Metabolism of cofactors and vitamins

Pyridoxal phosphate biosynthesis, erythrose-4P => pyridoxal-P (module M00124, partly present):
1) D-Erythrose 4-phosphate <=> 4-Phospho-D-erythronate. Reaction R01825.
2) 4-Phospho-D-erythronate <=> 2-Oxo-3-hydroxy-4-phosphobutanoate. Reaction R04210.
3) 2-Oxo-3-hydroxy-4-phosphobutanoate <=> O-Phospho-4-hydroxy-L-threonine. O-Phospho-4-hydroxy-L-threonine + 2-Oxoglutarate <=> 2-Oxo-3-hydroxy-4-phosphobutanoate + L-Glutamate (R05085, EC 2.6.1.52). Catalysed by phosphoserine aminotransferase: SALWKB2_0981.
4) O-Phospho-4-hydroxy-L-threonine => 2-Amino-3-oxo-4-phosphonooxybutyrate. O-Phospho-4-hydroxy-L-threonine + NAD+ <=> 2-Amino-3-oxo-4-phosphonooxybutyrate + NADH + H+ (R05681, EC 1.1.1.262). Catalysed by 4-hydroxythreonine-4-phosphate dehydrogenase: SALWKB2_1658.
5) 2-Amino-3-oxo-4-phosphonooxybutyrate => 3-Amino-2-oxopropyl phosphate. 2-Amino-3-oxo-4-phosphonooxybutyrate <=> 3-Amino-2-oxopropyl phosphate + CO2 (R07406, EC 1.1.1.262). Catalysed by 4-hydroxythreonine-4-phosphate dehydrogenase: SALWKB2_1658.
6) 3-Amino-2-oxopropyl phosphate => Pyridoxine phosphate. 3-Amino-2-oxopropyl phosphate + 1-Deoxy-D-xylulose 5-phosphate <=> Pyridoxine phosphate + Orthophosphate + 2 H2O (R05838, EC 2.6.99.2). Catalysed by pyridoxine 5-phosphate synthase: SALWKB2_0834.
7) Pyridoxine phosphate => Pyridoxal phosphate. Pyridoxine phosphate + Oxygen <=> Hydrogen peroxide + Pyridoxal phosphate (R00278, EC 1.4.3.5). Catalysed by pyridoxamine 5'-phosphate oxidase: SALWKB2_1002.

Further reactions:
  O-Phospho-4-hydroxy-L-threonine => 4-Hydroxy-L-threonine. O-Phospho-4-hydroxy-L-threonine + H2O <=> 4-Hydroxy-L-threonine + Orthophosphate (R05086, EC 4.2.3.1). Catalysed by threonine synthase: SALWKB2_0798.
  Pyridoxal => Pyridoxal phosphate. ATP + Pyridoxal <=> ADP + Pyridoxal phosphate (R00174, EC 2.7.1.35). Catalysed by pyridoxine kinase: SALWKB2_0230.
  Pyridoxine <=> Pyridoxal. Pyridoxine + Oxygen <=> Pyridoxal + Hydrogen peroxide (R01711, EC 1.4.3.5). Catalysed by pyridoxamine 5'-phosphate oxidase: SALWKB2_1002.
  Pyridoxine => Pyridoxine phosphate. ATP + Pyridoxine <=> ADP + Pyridoxine phosphate (R01909, EC 2.7.1.35). Catalysed by pyridoxine kinase: SALWKB2_0230.
  Pyridoxamine phosphate => Pyridoxal phosphate. Pyridoxamine phosphate + H2O + Oxygen <=> Pyridoxal phosphate + Ammonia + Hydrogen peroxide (R00277, EC 1.4.3.5). Catalysed by pyridoxamine 5'-phosphate oxidase: SALWKB2_1002.
  Pyridoxamine <=> Pyridoxal. Pyridoxamine + H2O + Oxygen <=> Pyridoxal + Ammonia + Hydrogen peroxide (R01710, EC 1.4.3.5). Catalysed by pyridoxamine 5'-phosphate oxidase: SALWKB2_1002.
  Pyridoxamine => Pyridoxamine phosphate. ATP + Pyridoxamine <=> ADP + Pyridoxamine phosphate (R02493, EC 2.7.1.35). Catalysed by pyridoxine kinase: SALWKB2_0230.
